Protoporphyrin-IX biosynthesis in Verrucosispora sioxanthis

Class: Porphyrin-containing compound metabolism. Proteins placed by automatic annotation (unreviewed entries).

Sub-pathway: 5-aminolevulinate from L-glutamyl-tRNA(Glu)
Step 1 of 2: glutamyl-tRNA reductase (EC 1.2.1.70). Genes: hemA (ENC19_18865, A0A6M1L8K0)
  (S)-4-amino-5-oxopentanoate + tRNA(Glu) + NADP(+) = L-glutamyl-tRNA(Glu) + NADPH + H(+) [RHEA:12344]
Step 2 of 2: glutamate-1-semialdehyde 2,1-aminomutase (EC 5.4.3.8). Genes: hemL (ENC19_08420, A0A6M1L3S8)
  (S)-4-amino-5-oxopentanoate = 5-aminolevulinate [RHEA:14265]

Sub-pathway: coproporphyrinogen-III from 5-aminolevulinate
Step 1 of 4: porphobilinogen synthase (EC 4.2.1.24). Genes: hemB (ENC19_18850, A0A6M1L8J9)
  2 5-aminolevulinate = porphobilinogen + 2 H2O + H(+) [RHEA:24064]
Step 4 of 4: uroporphyrinogen decarboxylase (EC 4.1.1.37). Genes: hemE (ENC19_02745, A0A6M1L4T7)
  uroporphyrinogen III + 4 H(+) = coproporphyrinogen III + 4 CO2 [RHEA:19865]
